Transferases: transferring sulfur-containing groups (EC 2.8) in the metabolic network bigg_iYL1228 of Klebsiella pneumoniae subsp. pneumoniae (strain ATCC 700721 / MGH 78578)

- Biotin synthase (BTS4): (4R,5S)-dethiobiotin + sulfur + S-adenosyl-L-methionine => 5'-deoxyadenosine + biotin + H(+) + L-methionine [cytoplasm]. Genes: KPN78578_07750. EC 2.8.1.6
- Acetyl-CoA:butyrate-CoA transferase (BUTCT): acetyl-CoA + butanoate => butanoyl-CoA + acetate [cytoplasm]. Genes: KPN_01538 and KPN_02054. EC 2.8.3.8
- Cyanide sulfurtransferase (periplasmic) (CYANSTpp): thiosulfate + hydrogen cyanide => thiocyanate + 2 H(+) + sulfite [periplasmic space]. Genes: KPN_01213. EC 2.8.1.1
- Cyanide sulfurtransferase (CYANST): thiosulfate + hydrogen cyanide => thiocyanate + 2 H(+) + sulfite [cytoplasm]. Genes: KPN78578_37540. EC 2.8.1.1
- 3-mercaptopyruvate sulfurtransferase (MCPST): 2-oxo-3-sulfanylpropanoate + hydrogen cyanide => thiocyanate + H(+) + pyruvate [cytoplasm]. Genes: KPN_02851. EC 2.8.1.2
- Acetyl-CoA:hexanoate-CoA transferase (HXCT): acetyl-CoA + hexanoate => hexanoyl-CoA + acetate [cytoplasm]. Genes: KPN_01538 and KPN_02054. EC 2.8.3.8
- 3-oxoadipate CoA-transferase (3OADPCOAT): succinyl-CoA + 3-oxoadipate => 3-oxoadipyl-CoA + succinate [cytoplasm]. Genes: KPN_01538 and KPN_01539. EC 2.8.3.6
